Solute transport > carrier-mediated transport > MFS superfamily > SP family > hexose transporter (SGB/GlcT)
Solanum lycopersicum, MapMan bin assignment (MapMan store resource 539)

Identifier: 24.2.2.1.1
Parent bin: Solute transport > carrier-mediated transport > MFS superfamily > SP family

Genes assigned to this bin (4):
pGlcT1 pGlcT3 pGlcT4 LOC101250024
